# Secondary metabolism > terpenoids > isoprenyl diphosphate biosynthesis > farnesyl diphosphate synthase

Organism: Coffea canephora
Source: MapMan bin assignment (PLAZA 5.0)

Genes assigned to this bin (2):
- Cc09_g00220
- Cc05_g15270

Identifier: 9.1.3.2
Parent bin: Secondary metabolism > terpenoids > isoprenyl diphosphate biosynthesis
